Pathway: Glycerolipid metabolism - Bacteroidetes bacterium
KEGG pathway bbau00561
Organism: Bacteroidetes bacterium (Prokaryotes > Bacteria > Bacteroidota > unclassified Bacteroidetes)
Derived from the reference map by orthology, which does not show that the pathway is active here.
Class: Metabolism > Lipid metabolism

Reactions
* 1-Acyl-sn-glycerol 3-phosphate => Phosphatidate. Phosphatidate + CoA <=> 1-Acyl-sn-glycerol 3-phosphate + Acyl-CoA (R02241, EC 2.3.1.51). Catalysed by 1-acyl-sn-glycerol-3-phosphate acyltransferase: AEM51_02960.
* Acyl phosphate + sn-Glycerol 3-phosphate => 1-Acyl-sn-glycerol 3-phosphate. Acyl phosphate + sn-Glycerol 3-phosphate <=> 1-Acyl-sn-glycerol 3-phosphate + Orthophosphate (R12241, EC 2.3.1.275). Catalysed by acyl phosphate:glycerol-3-phosphate acyltransferase: AEM51_02065.
* 1,2-Diacyl-sn-glycerol => Phosphatidate. ATP + 1,2-Diacyl-sn-glycerol <=> ADP + Phosphatidate (R02240, EC 2.7.1.107). Catalysed by diacylglycerol kinase (ATP): AEM51_06260.
* D-Glyceraldehyde <=> D-Glycerate. D-Glyceraldehyde + NAD+ + H2O <=> D-Glycerate + NADH + H+ (R01752, EC 1.2.1.3). Catalysed by aldehyde dehydrogenase (NAD+): AEM51_01545.
* Glycerol <=> D-Glyceraldehyde. Glycerol + NADP+ <=> D-Glyceraldehyde + NADPH + H+ (R01041, EC 1.1.1.2). Catalysed by alcohol dehydrogenase (NADP+): AEM51_05815.
* Acyl-[acyl-carrier protein] => Acyl phosphate. Acyl-[acyl-carrier protein] + Orthophosphate <=> Acyl phosphate + Acyl-carrier protein (R12240, EC 2.3.1.274). Catalysed by phosphate acyltransferase: AEM51_09400.
